L-arabinan degradation in Nocardiopsis alborubida

Class: Glycan metabolism. Proteins placed by automatic annotation (unreviewed entries).

Other members. Genes: HGB44_16050 (A0A7X6MDT0)
